# Coenzyme metabolism > FMN/FAD biosynthesis > riboflavin synthase (RibC)

Organism: Tarenaya hassleriana
Source: MapMan bin assignment (PLAZA 5.0)

Genes assigned to this bin (1):
- THA.LOC104824701

Identifier: 7.10.8
Parent bin: Coenzyme metabolism > FMN/FAD biosynthesis
